A KEGG organism pathway
Organism: Francisella salimarina (Prokaryotes > Bacteria > other Gammaproteobacteria > Francisella)
The steps and any description are KEGG's general ones. This genome's genes are matched to them by orthology.

Reaction sequence 1 (genes listed for only part of it)
(1) Tetrahydrofolate <=> 5,10-Methylenetetrahydrofolate. 5,10-Methylenetetrahydrofolate + Glycine + H2O <=> Tetrahydrofolate + L-Serine (R00945, EC 2.1.2.1). Catalysed by glycine hydroxymethyltransferase: KQR59_06475.
(2) 5,10-Methylenetetrahydrofolate <=> 5,10-Methenyltetrahydrofolate. 5,10-Methylenetetrahydrofolate + NADP+ <=> 5,10-Methenyltetrahydrofolate + NADPH (R01220, EC 1.5.1.5). Catalysed by methylenetetrahydrofolate dehydrogenase (NADP+) / methenyltetrahydrofolate cyclohydrolase: folD (KQR59_02025).
(3) 5,10-Methenyltetrahydrofolate <=> 10-Formyltetrahydrofolate. 5,10-Methenyltetrahydrofolate + H2O <=> 10-Formyltetrahydrofolate + H+ (R01655, EC 3.5.4.9). Catalysed by methylenetetrahydrofolate dehydrogenase (NADP+) / methenyltetrahydrofolate cyclohydrolase: folD.
(4) 10-Formyltetrahydrofolate <=> Tetrahydrofolate. Reaction R00943. No gene is listed for this step.

Further reactions
  Betaine => N,N-Dimethylglycine. Betaine + L-Homocysteine <=> N,N-Dimethylglycine + L-Methionine (R02821, EC 2.1.1.5). Catalysed by betaine-homocysteine S-methyltransferase: KQR59_00590.
  L-Cystathionine => L-Cysteine. L-Cystathionine + H2O <=> L-Cysteine + Ammonia + 2-Oxobutanoate (R01001, EC 4.4.1.1). Catalysed by cystathionine gamma-lyase: KQR59_00595.
  L-Methionine => S-Adenosyl-L-methionine. Orthophosphate + Diphosphate + S-Adenosyl-L-methionine <=> ATP + L-Methionine + H2O (R00177, EC 2.5.1.6). Catalysed by S-adenosylmethionine synthetase: metK (KQR59_08255).
  Tetrahydrofolate <=> 5,10-Methylenetetrahydrofolate. [Protein]-S8-aminomethyldihydrolipoyllysine + Tetrahydrofolate <=> Dihydrolipoylprotein + 5,10-Methylenetetrahydrofolate + Ammonia (R04125, EC 2.1.2.10). Catalysed by glycine cleavage system T protein (aminomethyltransferase): gcvT (KQR59_02470).
  5,10-Methylenetetrahydrofolate <=> Dihydrofolate. dUMP + 5,10-Methylenetetrahydrofolate <=> Dihydrofolate + dTMP (R02101, EC 2.1.1.45). Catalysed by thymidylate synthase: KQR59_06425.
  Dihydrofolate <=> Tetrahydrofolate. Tetrahydrofolate + NAD+ <=> Dihydrofolate + NADH + H+ (R00936, EC 1.5.1.3). Catalysed by dihydrofolate reductase: KQR59_01075.
  Dihydrofolate <=> Tetrahydrofolate. Tetrahydrofolate + NADP+ <=> Dihydrofolate + NADPH + H+ (R00939, EC 1.5.1.3). Catalysed by dihydrofolate reductase: KQR59_01075.
  5,10-Methenyltetrahydrofolate => Folinic acid. Folinic acid <=> 5,10-Methenyltetrahydrofolate + H2O (R02300, EC 2.1.2.10). Catalysed by glycine cleavage system T protein (aminomethyltransferase): gcvT.
  Folinic acid => 5,10-Methenyltetrahydrofolate. ATP + Folinic acid + H+ <=> ADP + Orthophosphate + 5,10-Methenyltetrahydrofolate (R02301, EC 6.3.3.2). Catalysed by 5-formyltetrahydrofolate cyclo-ligase: KQR59_06380.
  5,10-Methenyltetrahydrofolate => Tetrahydrofolate. 5'-Phosphoribosylglycinamide + 5,10-Methenyltetrahydrofolate + H2O <=> 5'-Phosphoribosyl-N-formylglycinamide + Tetrahydrofolate (R04326, EC 2.1.2.2). Catalysed by phosphoribosylglycinamide formyltransferase 1: purN (KQR59_02040).
  10-Formyltetrahydrofolate => Tetrahydrofolate. 10-Formyltetrahydrofolate + H2O <=> Formate + Tetrahydrofolate (R00944, EC 3.5.1.10). Catalysed by formyltetrahydrofolate deformylase: purU (KQR59_03080).
  10-Formyltetrahydrofolate <=> Tetrahydrofolate. 10-Formyltetrahydrofolate + 5'-Phosphoribosylglycinamide <=> Tetrahydrofolate + 5'-Phosphoribosyl-N-formylglycinamide (R04325, EC 2.1.2.2). Catalysed by phosphoribosylglycinamide formyltransferase 1: purN.
  10-Formyltetrahydrofolate <=> Tetrahydrofolate. 10-Formyltetrahydrofolate + 1-(5'-Phosphoribosyl)-5-amino-4-imidazolecarboxamide <=> Tetrahydrofolate + 1-(5'-Phosphoribosyl)-5-formamido-4-imidazolecarboxamide (R04560, EC 2.1.2.3). Catalysed by phosphoribosylaminoimidazolecarboxamide formyltransferase / IMP cyclohydrolase: purH (KQR59_00845).
  Folate => Tetrahydrofolate. Tetrahydrofolate + 2 NAD+ <=> Folate + 2 NADH + 2 H+ (R00937, EC 1.5.1.3). Catalysed by dihydrofolate reductase: KQR59_01075.
  Folate => Tetrahydrofolate. Tetrahydrofolate + 2 NADP+ <=> Folate + 2 NADPH + 2 H+ (R00940, EC 1.5.1.3). Catalysed by dihydrofolate reductase: KQR59_01075.
  Folate <=> Dihydrofolate. Dihydrofolate + NAD+ <=> Folate + NADH + H+ (R02235, EC 1.5.1.3). Catalysed by dihydrofolate reductase: KQR59_01075.
  Folate <=> Dihydrofolate. Dihydrofolate + NADP+ <=> Folate + NADPH + H+ (R02236, EC 1.5.1.3). Catalysed by dihydrofolate reductase: KQR59_01075.

Other genes on the map
  gcvPA (KQR59_02480): aminomethyl-transferring glycine dehydrogenase subunit GcvPA [K00282; EC 1.4.4.2]
  gcvPB (KQR59_02485): aminomethyl-transferring glycine dehydrogenase subunit GcvPB [K00283; EC 1.4.4.2]
  lpdA (KQR59_07745): dihydrolipoyl dehydrogenase [K00382; EC 1.8.1.4]
  gcvH (KQR59_02475): glycine cleavage system protein GcvH [K02437]
  gcvH (KQR59_06090): glycine cleavage system protein GcvH [K02437]

This pathway is One carbon pool by folate - Francisella salimarina.
KEGG pathway fsr00670
Class: Metabolism > Metabolism of cofactors and vitamins

Modules complete in this genome
  Glycine cleavage system (M00621)
